Cobalamin transport and metabolism - Streptomyces bingchenggensis
KEGG pathway sbh04980
Organism: Streptomyces bingchenggensis (Prokaryotes > Bacteria > Actinomycetota > Streptomyces)
Derived from the reference map by orthology, which does not show that the pathway is active here.
Class: Organismal Systems > Digestive system

Interactions and regulation (reference wiring, genes placed by orthology):
  Key: -> activation, -| inhibition, => induced expression, =| repressed expression, --- binding, -+- dissociation, ..> indirect effect, -/- lost interaction, ... state change.
  SBI_03770 [MMAB] -> Cob(II)alamin (binding/association)
  Cobamide coenzyme -> SBI_01774 [MUT]/SBI_01775 [MUT]
  Cobamide coenzyme --- SBI_01773 [MMAA]/SBI_03752 [MMAA]
  SBI_01773 [MMAA]/SBI_03752 [MMAA] --- SBI_01774 [MUT]/SBI_01775 [MUT]

Genes:
  SBI_03770: putative cobalamin adenosyltransferase [K00798; EC 2.5.1.17]
  SBI_01773: arginine/ornithine transport system ATPase [K07588; EC 3.6.5.-]
  SBI_03752: LAO/AO transport system ATPase [K07588; EC 3.6.5.-]
  SBI_01774: methylmalonyl-CoA mutase [K01847; EC 5.4.99.2]
  SBI_01775: methylmalonyl-CoA mutase [K01847; EC 5.4.99.2]
  SBI_08468: methionine synthase [K00548; EC 2.1.1.13]
